Lysine biosynthesis in Anaerobacillus isosaccharinicus NB2006

Genome GCF_001866075.3 (Bacilli); 11 of 12 orthologous groups present.

- MetL1, Aspartate kinase (COG0527; EC 2.7.2.4): AWH56_RS14580 (WP_071315714.1, 409 aa), AWH56_RS17610 (WP_071316271.1, 407 aa), AWH56_RS25770 (WP_071315786.1, 457 aa)
  L-aspartate + ATP = 4-phospho-L-aspartate + ADP
- Asd, Aspartate-semialdehyde dehydrogenase (COG0136; EC 1.2.1.11): AWH56_RS17605 (WP_071316270.1, 349 aa)
  L-aspartate 4-semialdehyde + phosphate + NADP(+) = 4-phospho-L-aspartate + NADPH + H(+)
- DapA, 4-hydroxy-tetrahydrodipicolinate synthase (COG0329; EC 4.3.3.7): AWH56_RS12860 (WP_071316985.1, 293 aa), AWH56_RS17615 (WP_274598756.1, 287 aa), AWH56_RS19825 (WP_071319213.1, 295 aa)
  L-aspartate 4-semialdehyde + pyruvate = (2S,4S)-4-hydroxy-2,3,4,5-tetrahydrodipicolinate + H2O + H(+)
- DapB, 4-hydroxy-tetrahydrodipicolinate reductase (COG0289; EC 1.17.1.8): AWH56_RS24755 (WP_274598786.1, 270 aa)
  (1) (S)-2,3,4,5-tetrahydrodipicolinate + NAD(+) + H2O = (2S,4S)-4-hydroxy-2,3,4,5-tetrahydrodipicolinate + NADH + H(+). (2) (S)-2,3,4,5-tetrahydrodipicolinate + NADP(+) + H2O = (2S,4S)-4-hydroxy-2,3,4,5-tetrahydrodipicolinate + NADPH + H(+)
- DapD, Tetrahydrodipicolinate N-succinyltransferase (COG2171; EC 2.3.1.117): AWH56_RS16360 (WP_071317105.1, 240 aa)
  (S)-2,3,4,5-tetrahydrodipicolinate + succinyl-CoA + H2O = (S)-2-succinylamino-6-oxoheptanedioate + CoA
- AbgB, N-acetyldiaminopimelate deacetylase (COG1473; EC 3.5.1.47): AWH56_RS01235 (WP_071319499.1, 392 aa), AWH56_RS16365 (WP_071317106.1, 375 aa), AWH56_RS23385 (WP_071317755.1, 388 aa)
  N-acetyl-(2S,6S)-2,6-diaminopimelate + H2O = (2S,6S)-2,6-diaminopimelate + acetate
- DapF, Diaminopimelate epimerase (COG0253; EC 5.1.1.7): AWH56_RS11000 (WP_071317604.1, 276 aa)
  (2S,6S)-2,6-diaminopimelate = meso-2,6-diaminopimelate
- LysA, Diaminopimelate decarboxylase (COG0019; EC 4.1.1.20): AWH56_RS02575 (WP_071317037.1, 375 aa), AWH56_RS19655 (WP_238937880.1, 428 aa), AWH56_RS25410 (WP_071316853.1, 440 aa)
  meso-2,6-diaminopimelate + H(+) = L-lysine + CO2
- LysX, LysW-2-aminoadipate ligase (COG0189; EC 6.3.2.43): AWH56_RS00755 (WP_071317461.1, 266 aa), AWH56_RS10435 (WP_071318467.1, 354 aa)
  [amino-group carrier protein]-C-terminal-L-glutamate + L-2-aminoadipate + ATP = [amino-group carrier protein]-C-terminal-N-(1,4-dicarboxybutan-1-yl)-L-glutamine + ADP + phosphate + H(+)
- Lys2b, 2-aminoadipate reductase (COG3320; EC 1.2.1.31): AWH56_RS13155 (WP_071318276.1, 364 aa)
  (1) (S)-2-amino-6-oxohexanoate + NADP(+) + H2O = L-2-aminoadipate + NADPH + 2 H(+). (2) (S)-2-amino-6-oxohexanoate + NAD(+) + H2O = L-2-aminoadipate + NADH + 2 H(+)
- Saccharopine reductase, EC 1.5.1.10 (COG1748): AWH56_RS02570 (WP_071317036.1, 414 aa)
Not found in this genome: ARO8 (COG1167)
